CDP-diacylglycerol biosynthesis in Darwinula stevensoni

Class: Phospholipid metabolism. Proteins placed by automatic annotation (unreviewed entries).

Sub-pathway: CDP-diacylglycerol from sn-glycerol 3-phosphate
Step 3 of 3: phosphatidate cytidylyltransferase (EC 2.7.7.41). Genes: DSTB1V02_LOCUS10171 (A0A7R9AAE1), DSTB1V02_LOCUS12142 (A0A7R9ADV0)
  a 1,2-diacyl-sn-glycero-3-phosphate + CTP + H(+) = a CDP-1,2-diacyl-sn-glycerol + diphosphate [RHEA:16229]
